Organism: Xylaria flabelliformis. Proteins placed by automatic annotation (unreviewed entries).

Member: molybdopterin synthase (EC 2.8.1.12). Genes: cnxH (FHL15_000580, A0A553IE90)
  2 [molybdopterin-synthase sulfur-carrier protein]-C-terminal-Gly-aminoethanethioate + cyclic pyranopterin phosphate + H2O = molybdopterin + 2 [molybdopterin-synthase sulfur-carrier protein]-C-terminal Gly-Gly + 2 H(+) [RHEA:26333]
Member: molybdopterin molybdotransferase (EC 2.10.1.1); molybdopterin adenylyltransferase (EC 2.7.7.75). Genes: FHL15_002281 (A0A553I9U3)
  adenylyl-molybdopterin + molybdate = Mo-molybdopterin + AMP + H(+) [RHEA:35047]
  molybdopterin + ATP + H(+) = adenylyl-molybdopterin + diphosphate [RHEA:31331]
Member: molybdopterin-synthase adenylyltransferase (EC 2.7.7.80); molybdopterin synthase sulfurtransferase (EC 2.8.1.11). Genes: uba4 (FHL15_009042, A0A553HQA3)
  [molybdopterin-synthase sulfur-carrier protein]-C-terminal Gly-Gly + ATP + H(+) = [molybdopterin-synthase sulfur-carrier protein]-C-terminal Gly-Gly-AMP + diphosphate [RHEA:43616]
  [molybdopterin-synthase sulfur-carrier protein]-C-terminal Gly-Gly-AMP + S-sulfanyl-L-cysteinyl-[cysteine desulfurase] + AH2 = [molybdopterin-synthase sulfur-carrier protein]-C-terminal-Gly-aminoethanethioate + L-cysteinyl-[cysteine desulfurase] + A + AMP + 2 H(+) [RHEA:48612]
Member: cyclic pyranopterin monophosphate synthase (EC 4.6.1.17); GTP 3',8-cyclase (EC 4.1.99.22). Genes: FHL15_004232 (A0A553I3J0)
  (8S)-3',8-cyclo-7,8-dihydroguanosine 5'-triphosphate = cyclic pyranopterin phosphate + diphosphate [RHEA:49580]
  GTP + AH2 + S-adenosyl-L-methionine = (8S)-3',8-cyclo-7,8-dihydroguanosine 5'-triphosphate + 5'-deoxyadenosine + L-methionine + A + H(+) [RHEA:49576]

Pathway: molybdopterin biosynthesis (cofactor biosynthesis) in Xylaria flabelliformis.
